L-histidine degradation into L-glutamate in Microbulbifer rhizosphaerae

Class: Amino-acid degradation. Proteins placed by automatic annotation (unreviewed entries).

Sub-pathway: N-formimidoyl-L-glutamate from L-histidine
Step 1 of 3: histidine ammonia-lyase (EC 4.3.1.3). Genes: hutH (FHS09_001471, A0A7W4WBJ0)
  L-histidine = trans-urocanate + NH4(+) [RHEA:21232]
Step 2 of 3: urocanate hydratase (EC 4.2.1.49). Genes: hutU (FHS09_001472, A0A7W4WBI9)
  4-imidazolone-5-propanoate = trans-urocanate + H2O [RHEA:13101]
Step 3 of 3: imidazolonepropionase (EC 3.5.2.7). Genes: hutI (FHS09_001474, A0A7W4Z9X3)
  4-imidazolone-5-propanoate + H2O = N-formimidoyl-L-glutamate [RHEA:23660]

Sub-pathway: L-glutamate from N-formimidoyl-L-glutamate (hydrolase route)
Step 1 of 1: formimidoylglutamase (EC 3.5.3.8). Genes: hutG (FHS09_001475, A0A7W4Z8K8)
  N-formimidoyl-L-glutamate + H2O = formamide + L-glutamate [RHEA:22492]
